Solute transport > carrier-mediated transport > DMT superfamily > NST-TPT group > nucleotide sugar transporter (ROCK)
Micromonas commoda, MapMan bin assignment (PLAZA 5.0)

Identifier: 24.2.1.1.9
Parent bin: Solute transport > carrier-mediated transport > DMT superfamily > NST-TPT group

Genes assigned to this bin (1):
- MCO05G725
